A6JM56
Organism: Rattus norvegicus (translated from human by orthology)
Evidence: text mining, prediction, high-throughput screens or automatic expansion of pathway diagrams; not curated as such by hand
Identifier: A6JM56

Text-mined or predicted regulation:
1. A6HC66 induces transcription of A6JM56 [ExTRI; PMID 18511603]
2. A6JNM5 induces transcription of A6JM56 [ExTRI; PMID 15312538]